Pathway: Pyruvate metabolism - Marinicella algicola
KEGG pathway mzw00620
Organism: Marinicella algicola (Prokaryotes > Bacteria > other Gammaproteobacteria > Marinicella)
Projected from a reference pathway through KEGG orthologs, so not all of it need apply to this organism.
Only part of this genome's gene assignments is listed here.
Class: Metabolism > Carbohydrate metabolism

Reactions:
Phosphoenolpyruvate => Pyruvate. ATP + Pyruvate <=> ADP + Phosphoenolpyruvate (R00200, EC 2.7.1.40). Catalysed by pyruvate kinase: pyk (PN837_015960).
Acetate <=> Acetyl adenylate. ATP + Acetate <=> Diphosphate + Acetyl adenylate (R00316, EC 6.2.1.1). Catalysed by acetyl-CoA synthetase: acs (PN837_009925).
Acetyl adenylate <=> Acetyl-CoA. Acetyl adenylate + CoA <=> AMP + Acetyl-CoA (R00236, EC 6.2.1.1). Catalysed by acetyl-CoA synthetase: acs.
Phosphoenolpyruvate => Pyruvate. Nucleoside triphosphate + Pyruvate <=> NDP + Phosphoenolpyruvate (R02320, EC 2.7.1.40). Catalysed by pyruvate kinase: pyk.
